AMP biosynthesis via salvage pathway in Alkalihalobacillus trypoxylicola

Class: Purine metabolism. Proteins placed by automatic annotation (unreviewed entries).

Sub-pathway: AMP from ADP
Step 1 of 1: adenylate kinase (EC 2.7.4.3). Genes: adk (AZF04_15510, A0A162EWN5)
  AMP + ATP = 2 ADP [RHEA:12973]

Sub-pathway: AMP from adenine
Step 1 of 1: adenine phosphoribosyltransferase (EC 2.4.2.7). Genes: apt (AZF04_03600, A0A161PGG8)
  AMP + diphosphate = 5-phospho-alpha-D-ribose 1-diphosphate + adenine [RHEA:16609]
